Pathway: Pathways of neurodegeneration - multiple diseases - Aotus nancymaae (Ma's night monkey) (part 2 of 2)
KEGG pathway anan05022
Organism: Aotus nancymaae (Ma's night monkey) (Eukaryotes > Animals > Mammals > Primates)
The steps and any description are KEGG's general ones. This genome's genes are matched to them by orthology.

Genes:
NDUFA11 (105706020): NADH dehydrogenase (ubiquinone) 1 alpha subcomplex subunit 11 [K03956]
NDUFB1 (105717774): NADH dehydrogenase (ubiquinone) 1 beta subcomplex subunit 1 [K03957]
105711098: NADH dehydrogenase (ubiquinone) 1 beta subcomplex subunit 2 [K03958]
NDUFB2 (105713648): NADH dehydrogenase (ubiquinone) 1 beta subcomplex subunit 2 [K03958]
NDUFB4 (105725009): NADH dehydrogenase (ubiquinone) 1 beta subcomplex subunit 4 [K03960]
NDUFB5 (105730827): NADH dehydrogenase (ubiquinone) 1 beta subcomplex subunit 5 [K03961]
NDUFB6 (105718781): NADH dehydrogenase (ubiquinone) 1 beta subcomplex subunit 6 [K03962]
NDUFB7 (105720979): NADH dehydrogenase (ubiquinone) 1 beta subcomplex subunit 7 [K03963]
105718780: NADH dehydrogenase [ubiquinone] 1 beta subcomplex subunit 8, mitochondrial-like [K03964]
NDUFB9 (105716805): NADH dehydrogenase (ubiquinone) 1 beta subcomplex subunit 9 [K03965]
NDUFB10 (105709783): NADH dehydrogenase (ubiquinone) 1 beta subcomplex subunit 10 [K03966]
NDUFC1 (105710739): NADH dehydrogenase (ubiquinone) 1 subunit C1 [K03967]
105715458: NADH dehydrogenase (ubiquinone) 1 subunit C2 [K03968]
NDUFC2 (110568463): NADH dehydrogenase (ubiquinone) 1 subunit C2 [K03968]
CHRM1 (105718667): muscarinic acetylcholine receptor M1 [K04129]
CHRM3 (105711129): muscarinic acetylcholine receptor M3 [K04131]
CHRM5 (105726128): muscarinic acetylcholine receptor M5 [K04133]
GPR37 (105732047): prosaposin receptor [K04243]
PPP3CC (105705353): serine/threonine-protein phosphatase 2B catalytic subunit [K04348; EC 3.1.3.16]
PPP3CA (105706267): serine/threonine-protein phosphatase 2B catalytic subunit [K04348; EC 3.1.3.16]
PPP3CB (105722614): serine/threonine-protein phosphatase 2B catalytic subunit [K04348; EC 3.1.3.16]
BDNF (105717219): brain-derived neurotrophic factor [K04355]
BRAF (105713739): B-Raf proto-oncogene serine/threonine-protein kinase [K04365; EC 2.7.11.1]
RAF1 (105730825): RAF proto-oncogene serine/threonine-protein kinase [K04366; EC 2.7.11.1]
MAP2K1 (105718717): mitogen-activated protein kinase kinase 1 [K04368; EC 2.7.12.2]
MAP2K2 (105706136): mitogen-activated protein kinase kinase 2 [K04369; EC 2.7.12.2]
MAPK3 (105725499): mitogen-activated protein kinase 1/3 [K04371; EC 2.7.11.24]
MAPK1 (105726903): mitogen-activated protein kinase 1/3 [K04371; EC 2.7.11.24]
ATF4 (105721811): cyclic AMP-dependent transcription factor ATF-4 [K04374]
MAPT (105711196): (RefSeq) microtubule-associated protein tau isoform X1 [K04380]
IL1A (105704916): interleukin 1 alpha [K04383]
AXIN2 (105718202): axin 2 [K04385]
FASLG (105711795): tumor necrosis factor ligand superfamily member 6 [K04389]
FAS (105718909): tumor necrosis factor receptor superfamily member 6 [K04390]
RAC1 (105719418): (RefSeq) ras-related C3 botulinum toxin substrate 1 isoform X1 [K04392]
CASP7 (105714169): caspase 7 [K04397; EC 3.4.22.60]
CASP8 (105712654): caspase 8 [K04398; EC 3.4.22.61]
CASP9 (105708378): caspase 9 [K04399; EC 3.4.22.62]
MAP3K10 (105723414): mitogen-activated protein kinase kinase kinase 10 [K04418; EC 2.7.11.25]
MAP3K5 (105732372): mitogen-activated protein kinase kinase kinase 5 [K04426; EC 2.7.11.25]
MAP2K7 (105706127): mitogen-activated protein kinase kinase 7 [K04431; EC 2.7.12.2]
MAP2K3 (105723626): dual specificity mitogen-activated protein kinase kinase 3 isoform X1 [K04432; EC 2.7.12.2]
MAP2K6 (105718182): dual specificity mitogen-activated protein kinase kinase 6 isoform X1 [K04433; EC 2.7.12.2]
MAPK10 (105707006): mitogen-activated protein kinase 10 isoform X1 [K04440; EC 2.7.11.24]
MAPK8 (105709180): mitogen-activated protein kinase 8 isoform X1 [K04440; EC 2.7.11.24]
MAPK9 (105716715): mitogen-activated protein kinase 9 isoform X1 [K04440; EC 2.7.11.24]
MAPK11 (105704856): mitogen-activated protein kinase 11 [K04441; EC 2.7.11.24]
MAPK12 (105704869): mitogen-activated protein kinase 12 [K04441; EC 2.7.11.24]
MAPK13 (105723486): mitogen-activated protein kinase 13 isoform X1 [K04441; EC 2.7.11.24]
MAPK14 (105723513): mitogen-activated protein kinase 14 isoform X1 [K04441; EC 2.7.11.24]
DDIT3 (105729093): DNA damage-inducible transcript 3 [K04452]
PSEN1 (105707273): presenilin 1 [K04505; EC 3.4.23.-]
CAMK2B (105708081): calcium/calmodulin-dependent protein kinase type II subunit beta isoform X1 [K04515; EC 2.7.11.17]
CAMK2A (105716406): calcium/calmodulin-dependent protein kinase type II subunit alpha isoform X2 [K04515; EC 2.7.11.17]
CAMK2G (105722581): calcium/calmodulin-dependent protein kinase type II subunit gamma isoform X1 [K04515; EC 2.7.11.17]
105726635: calcium/calmodulin-dependent protein kinase (CaM kinase) II [K04515; EC 2.7.11.17]
CAMK2D (105731929): calcium/calmodulin-dependent protein kinase type II subunit delta isoform X1 [K04515; EC 2.7.11.17]
IL1B (105704925): interleukin-1 beta [K04519]
APP (105732660): amyloid beta A4 protein [K04520]
PSEN2 (105722330): presenilin 2 [K04522; EC 3.4.23.-]
SNCA (105707038): (RefSeq) alpha-synuclein [K04528]
HTT (105727143): (RefSeq) huntingtin isoform X1 [K04533]
105713852: ubiquitin-conjugating enzyme E2 L3 [K04552; EC 2.3.2.23]
UBE2L3 (105726914): ubiquitin-conjugating enzyme E2 L3 [K04552; EC 2.3.2.23]
UBE2L5 (105732109): ubiquitin-conjugating enzyme E2 L3 [K04552; EC 2.3.2.23]
UBE2L6 (105733831): ubiquitin/ISG15-conjugating enzyme E2 L6 [K04553; EC 2.3.2.23]
UBE2J2 (105727798): ubiquitin-conjugating enzyme E2 J2 [K04554; EC 2.3.2.23]
UBE2G2 (105711624): ubiquitin-conjugating enzyme E2 G2 [K04555; EC 2.3.2.23]
PRKN (105717673): (RefSeq) E3 ubiquitin-protein ligase parkin isoform X1 [K04556; EC 2.3.2.31]
SEPTIN5 (105718479): (RefSeq) septin-5 isoform X2 [K04557]
SNCAIP (105714432): synphilin-1 [K04558]
HIP1 (105714897): (RefSeq) huntingtin-interacting protein 1 isoform X3 [K04559]
STX1A (105714909): (RefSeq) syntaxin-1A isoform X1 [K04560]
SOD1 (105713052): superoxide dismutase, Cu-Zn family [K04565; EC 1.15.1.1]
CCS (105706501): copper chaperone for superoxide dismutase [K04569]
BCL2L1 (105719260): (RefSeq) bcl-2-like protein 1 isoform X1 [K04570]
NEFL (105705400): neurofilament light polypeptide [K04572]
NEFM (105705427): neurofilament medium polypeptide (neurofilament 3) [K04573]
NEFH (105725797): neurofilament heavy polypeptide [K04574]
ALS2 (105712872): amyotrophic lateral sclerosis 2 protein [K04575]
GRM1 (105717520): metabotropic glutamate receptor 1 [K04603]
GRM5 (105711929): metabotropic glutamate receptor 5 [K04604]
105725245: guanine nucleotide-binding protein G(q) subunit alpha [K04634]
105722271: intraflagellar transport protein 57 [K04638]
IFT57 (105723037): intraflagellar transport protein 57 [K04638]
HAP1 (105711366): (RefSeq) LOW QUALITY PROTEIN: huntingtin-associated protein 1 [K04647]
DCTN1 (105717165): (RefSeq) dynactin subunit 1 isoform X1 [K04648]
BID (105718509): BH3 interacting domain death agonist [K04726]
RELA (105724416): transcription factor p65 [K04735]
105719320: caspase 12 [K04741; EC 3.4.22.-]
CHRNA7 (105730958): nicotinic acetylcholine receptor alpha-7 [K04809]
CACNA1B (105712141): voltage-dependent calcium channel N type alpha-1B [K04849]
CACNA1C (105733730): voltage-dependent calcium channel L type alpha-1C [K04850]
CACNA1D (105722924): voltage-dependent calcium channel L type alpha-1D [K04851]
CACNA1F (105730410): voltage-dependent calcium channel L type alpha-1F [K04853]
CACNA1S (105721932): voltage-dependent calcium channel L type alpha-1S [K04857]
ITPR1 (105730754): inositol 1,4,5-trisphosphate receptor type 1 [K04958]
ITPR2 (105720568): inositol 1,4,5-trisphosphate receptor type 2 isoform X1 [K04959]
ITPR3 (105723551): inositol 1,4,5-trisphosphate receptor type 3 [K04960]
RYR1 (105707652): ryanodine receptor 1 [K04961]
RYR2 (105721991): ryanodine receptor 2 [K04962]
RYR3 (105729095): ryanodine receptor 3 [K04963]
TRPC3 (105731366): transient receptor potential cation channel subfamily C member 3 [K04966]
SLC6A3 (105732957): (RefSeq) sodium-dependent dopamine transporter [K05036]
TNFRSF1B (105731801): tumor necrosis factor receptor superfamily member 1B [K05141]
GRIA1 (105722087): glutamate receptor 1 [K05197]
GRIA2 (105714537): glutamate receptor 2 [K05198]
GRIA3 (105733158): glutamate receptor 3 [K05199]
GRIA4 (105732388): glutamate receptor 4 [K05200]
GRIN1 (105712228): glutamate receptor ionotropic, NMDA 1 [K05208]
GRIN2A (105714343): glutamate receptor ionotropic, NMDA 2A [K05209]
GRIN2B (105713863): glutamate receptor ionotropic, NMDA 2B [K05210]
GRIN2C (105718145): glutamate receptor ionotropic, NMDA 2C [K05211]
GRIN2D (105713004): glutamate receptor ionotropic, NMDA 2D [K05212]
IL6 (105713966): interleukin 6 [K05405]
TBK1 (105711973): (RefSeq) serine/threonine-protein kinase TBK1 isoform X1 [K05410; EC 2.7.11.10]
CSF1 (105727909): macrophage colony-stimulating factor 1 [K05453]
UCHL1 (105732748): ubiquitin carboxyl-terminal hydrolase L1 [K05611; EC 3.4.19.12]
135268904: ubiquitin carboxyl-terminal hydrolase L1 [K05611; EC 3.4.19.12]
PRNP (105719343): prion protein [K05634]
105715048: protein DJ-1 [K05687; EC 3.5.1.124]
PARK7 (105731776): protein DJ-1 [K05687; EC 3.5.1.124]
PINK1 (105708355): (RefSeq) serine/threonine-protein kinase PINK1, mitochondrial [K05688; EC 2.7.11.1]
ATP2A3 (105714442): P-type Ca2+ transporter type 2A [K05853; EC 7.2.2.10]
ATP2A1 (105725523): P-type Ca2+ transporter type 2A [K05853; EC 7.2.2.10]
ATP2A2 (105728628): P-type Ca2+ transporter type 2A [K05853; EC 7.2.2.10]
PLCB1 (105719088): 1-phosphatidylinositol 4,5-bisphosphate phosphodiesterase beta-1 isoform X1 [K05858; EC 3.1.4.11]
PLCB4 (105719371): 1-phosphatidylinositol 4,5-bisphosphate phosphodiesterase beta-4 isoform X1 [K05858; EC 3.1.4.11]
PLCB2 (105724146): 1-phosphatidylinositol 4,5-bisphosphate phosphodiesterase beta-2 isoform X1 [K05858; EC 3.1.4.11]
PLCB3 (105724477): 1-phosphatidylinositol 4,5-bisphosphate phosphodiesterase beta-3 isoform X1 [K05858; EC 3.1.4.11]
VDAC1 (105709659): voltage-dependent anion channel protein 1 [K05862]
105715904: voltage-dependent anion channel protein 1 [K05862]
SLC25A6 (105711955): (RefSeq) ADP\/ATP translocase 3 [K05863]
SLC25A4 (105717585): (RefSeq) ADP\/ATP translocase 1 [K05863]
SLC25A31 (105731354): (RefSeq) ADP\/ATP translocase 4 isoform X1 [K05863]
SLC25A5 (105733437): (RefSeq) ADP\/ATP translocase 2 [K05863]
PPID (105704549): peptidyl-prolyl isomerase D [K05864; EC 5.2.1.8]
MFN2 (105731691): (RefSeq) mitofusin-2 [K06030; EC 3.6.5.-]
PPP3R2 (105727320): serine/threonine-protein phosphatase 2B regulatory subunit [K06268]
PPP3R1 (105733274): serine/threonine-protein phosphatase 2B regulatory subunit [K06268]
ADRM1 (105708903): 26S proteasome regulatory subunit N13 [K06691]
105728210: 26S proteasome regulatory subunit N13 [K06691]
PSMD9 (105734187): 26S proteasome regulatory subunit N4 [K06693]
MTOR (105731780): (RefSeq) serine/threonine-protein kinase mTOR [K07203; EC 2.7.11.1]
TUBA8 (105718514): tubulin alpha-8 chain isoform X1 [K07374]
TUBB4B (105712218): tubulin beta-4B chain [K07375]
105719975: tubulin beta chain-like [K07375]
TUBB1 (105727568): tubulin beta-1 chain [K07375]
PRPH (105709427): peripherin [K07607]
KRAS (105720562): (RefSeq) GTPase KRas isoform X1 [K07827]
NRAS (105727008): (RefSeq) GTPase NRas isoform X1 [K07828]
105730743: GTPase HRas-like [K07828]
RAB1A (105734402): (RefSeq) ras-related protein Rab-1A [K07874]
RAB5A (105727078): (RefSeq) ras-related protein Rab-5A [K07887]
RAB8A (105729205): (RefSeq) ras-related protein Rab-8A [K07901]
RAB39B (135272847): (RefSeq) ras-related protein Rab-39B [K07925]
NOX1 (105725113): (RefSeq) NADPH oxidase 1 isoform X1 [K08008]
ULK2 (105730708): (RefSeq) serine/threonine-protein kinase ULK2 [K08269; EC 2.7.11.1]
ATG13 (105717333): (RefSeq) autophagy-related protein 13 isoform X1 [K08331]
PIK3R4 (105727108): (RefSeq) phosphoinositide 3-kinase regulatory subunit 4 [K08333; EC 2.7.11.1]
BECN2 (105711107): (RefSeq) beclin-2 [K08334]
BECN1 (105711267): (RefSeq) beclin-1 isoform X1 [K08334]
HTRA2 (105717145): HtrA serine peptidase 2 [K08669; EC 3.4.21.108]
HSD17B10 (105734476): 3-hydroxyacyl-CoA dehydrogenase / 3-hydroxy-2-methylbutyryl-CoA dehydrogenase [K08683; EC 1.1.1.35, 1.1.1.178]
105708290: cytochrome c, somatic-like [K08738]
105717753: cytochrome c [K08738]
105718311: cytochrome c, somatic-like [K08738]
105726165: cytochrome c-like [K08738]
105727063: cytochrome c, somatic-like [K08738]
105732154: cytochrome c-like [K08738]
135270409: cytochrome c-like [K08738]
135271980: cytochrome c [K08738]
UBC (105713435): ubiquitin B/C [K08770]
UBB (105732824): ubiquitin B/C [K08770]
LRRK2 (105726225): (RefSeq) leucine-rich repeat serine/threonine-protein kinase 2 [K08844; EC 2.7.11.1]
ARAF (105734540): A-Raf proto-oncogene serine/threonine-protein kinase [K08845; EC 2.7.11.1]
ERN1 (105718231): serine/threonine-protein kinase/endoribonuclease IRE1 [K08852; EC 2.7.11.1, 3.1.26.-]
EIF2AK3 (105731225): eukaryotic translation initiation factor 2-alpha kinase 3 [K08860; EC 2.7.11.1]
CSNK1A1 (105717904): casein kinase 1, alpha [K08957; EC 2.7.11.1]
CSNK1A1L (105726217): casein kinase 1, alpha [K08957; EC 2.7.11.1]
105733190: casein kinase 1, alpha [K08957; EC 2.7.11.1]
CSNK1E (105721787): casein kinase 1, epsilon [K08960; EC 2.7.11.1]
XBP1 (105725788): (RefSeq) LOW QUALITY PROTEIN: X-box-binding protein 1 [K09027]
ATF6 (105728505): cyclic AMP-dependent transcription factor ATF-6 alpha [K09054]
HSPA5 (105721200): (RefSeq) endoplasmic reticulum chaperone BiP [K09490; EC 5.6.1.10]
PPIF (105726724): peptidyl-prolyl isomerase F (cyclophilin D) [K09565; EC 5.2.1.8]
KIF5B (105712558): (RefSeq) kinesin-1 heavy chain [K10396; EC 5.6.1.3]
KIF5C (105720483): (RefSeq) kinesin heavy chain [K10396; EC 5.6.1.3]
KIF5A (105729100): (RefSeq) kinesin heavy chain isoform X1 [K10396; EC 5.6.1.3]
KLC3 (105713026): kinesin light chain [K10407]
KLC4 (105714648): kinesin light chain [K10407]
KLC2 (105724394): kinesin light chain [K10407]
KLC1 (105730151): kinesin light chain [K10407]
DNAH10 (105713402): dynein axonemal heavy chain [K10408]
DNAH11 (105713912): dynein axonemal heavy chain [K10408]
DNAH9 (105717725): dynein axonemal heavy chain [K10408]
DNAH7 (105718369): dynein axonemal heavy chain [K10408]
105720743: dynein axonemal heavy chain [K10408]
DNAH12 (105722861): dynein axonemal heavy chain [K10408]
DNAH1 (105722892): dynein axonemal heavy chain [K10408]
DNAH3 (105725437): dynein axonemal heavy chain [K10408]
DNAH5 (105732992): dynein axonemal heavy chain [K10408]
DNAH8 (110567139): dynein axonemal heavy chain [K10408]
110569221: dynein axonemal heavy chain [K10408]
DNAH17 (135271665): dynein axonemal heavy chain [K10408]
DNAH6 (135275615): dynein axonemal heavy chain [K10408]
DNAI1 (105724553): dynein axonemal intermediate chain 1 [K10409]
DNAL1 (105707261): dynein axonemal light chain 1 [K10411]
DNAL4 (105721798): dynein axonemal light chain 4 [K10412]
105708635: dynactin 2 [K10424]
DCTN2 (105729098): dynactin 2 [K10424]
DCTN3 (105724555): dynactin 3 [K10425]
DCTN4 (105715368): dynactin 4 [K10426]
DCTN5 (105725606): dynactin 5 [K10427]
DCTN6 (105728410): dynactin 6 [K10428]
MAP1LC3C (105711104): (RefSeq) microtubule-associated proteins 1A/1B light chain 3C [K10435]
MAP1LC3A (105719210): (RefSeq) microtubule-associated proteins 1A/1B light chain 3A [K10435]
MAP1LC3B (105726571): (RefSeq) microtubule-associated proteins 1A/1B light chain 3B [K10435]
UBE2G1 (105714413): ubiquitin-conjugating enzyme E2 G1 [K10575; EC 2.3.2.23]
UBE2J1 (105711476): ubiquitin-conjugating enzyme E2 J1 [K10578; EC 2.3.2.23]
UBA7 (105727706): ubiquitin-activating enzyme E1-like [K10698; EC 6.2.1.45]
VAPB (105727561): (RefSeq) vesicle-associated membrane protein-associated protein B/C isoform X1 [K10707]
SEM1 (105716190): (RefSeq) 26S proteasome complex subunit SEM1 [K10881]
DNAI2 (105718309): dynein axonemal intermediate chain 2 [K11143]
NDUFB11 (105734546): NADH dehydrogenase (ubiquinone) 1 beta subcomplex subunit 11 [K11351]
NDUFA12 (105728880): NADH dehydrogenase (ubiquinone) 1 alpha subcomplex subunit 12 [K11352]
NDUFA13 (105710946): NADH dehydrogenase (ubiquinone) 1 alpha subcomplex subunit 13 [K11353]
TOMM40 (105713053): (RefSeq) mitochondrial import receptor subunit TOM40 homolog [K11518]
TOMM40L (105715316): (RefSeq) mitochondrial import receptor subunit TOM40B isoform X1 [K11518]
DERL1 (105716785): Derlin-1 [K11519]
CDK5R1 (105715061): (RefSeq) cyclin-dependent kinase 5 activator 1 [K11716]
DLG4 (105720769): (RefSeq) disks large homolog 4 isoform X1 [K11828]
ATXN3L (105705630): ataxin-3 [K11863; EC 3.4.22.-]
ATXN3 (105717773): ataxin-3 [K11863; EC 3.4.22.-]
PTGS2 (105711770): prostaglandin-endoperoxide synthase 2 [K11987; EC 1.14.99.1]
CHMP2B (105718831): (RefSeq) charged multivesicular body protein 2b [K12192]
TANK (105708883): TRAF family member-associated NF-kappa-B activator [K12650]
FUS (105729277): (RefSeq) RNA-binding protein FUS isoform X3 [K13098]
110569273: LOW QUALITY PROTEIN: RNA-binding protein FUS-like [K13098]
NOS1 (105728826): nitric-oxide synthase, brain [K13240; EC 1.14.13.39]
NOS2 (105715140): nitric-oxide synthase, inducible [K13241; EC 1.14.13.39]
105715850: LOW QUALITY PROTEIN: transitional endoplasmic reticulum ATPase-like [K13525]
VCP (105724575): (RefSeq) transitional endoplasmic reticulum ATPase isoform X1 [K13525]
BAK1 (105723556): (RefSeq) bcl-2 homologous antagonist\/killer [K14021]
SQSTM1 (105716721): (RefSeq) sequestosome-1 isoform X1 [K14381]
VDAC2 (105716126): voltage-dependent anion channel protein 2 [K15040]
VDAC3 (105733534): voltage-dependent anion channel protein 3 [K15041]
PDYN (105719298): (RefSeq) proenkephalin-B [K15840]
ACTR1B (105706428): centractin [K16575]
ACTR1A (105708119): centractin [K16575]
ACTR10 (105716374): actin-related protein 10 [K16576]
RB1CC1 (105710547): (RefSeq) RB1-inducible coiled-coil protein 1 isoform X1 [K17589]
ZFYVE1 (105707303): (RefSeq) zinc finger FYVE domain-containing protein 1 isoform X1 [K17603]
ATG14 (105716393): (RefSeq) beclin 1-associated autophagy-related key regulator [K17889]
ATG2A (105724454): (RefSeq) autophagy-related protein 2 homolog A isoform X1 [K17906]
ATG2B (105730211): (RefSeq) autophagy-related protein 2 homolog B isoform X1 [K17906]
WIPI1 (105718285): (RefSeq) WD repeat domain phosphoinositide-interacting protein 1 [K17908]
WIPI2 (105719473): (RefSeq) WD repeat domain phosphoinositide-interacting protein 2 isoform X1 [K17908]
AMBRA1 (105717331): (RefSeq) activating molecule in BECN1-regulated autophagy protein 1 isoform X1 [K17985]
SPG11 (105710012): spatacsin [K19026]
PRKCB (105725611): protein kinase C beta type isoform X1 [K19662; EC 2.7.11.13]
PRKCG (105732524): protein kinase C gamma type isoform X1 [K19663; EC 2.7.11.13]
AGER (105706390): receptor for advanced glycosylation end products [K19722]
ATG101 (105715820): (RefSeq) autophagy-related protein 101 [K19730]
OPTN (105719791): (RefSeq) optineurin isoform X1 [K19946]
SIGMAR1 (105724558): (RefSeq) sigma non-opioid intracellular receptor 1 [K20719]
MCU (105722627): (RefSeq) calcium uniporter protein, mitochondrial isoform X1 [K20858]
NRBF2 (105712630): (RefSeq) nuclear receptor-binding factor 2 isoform X1 [K21246]
135273428: nuclear receptor-binding factor 2-like isoform X1 [K21246]
MFN1 (105730818): mitofusin 1 [K21356; EC 3.6.5.-]
ULK1 (105705163): (RefSeq) serine/threonine-protein kinase ULK1 [K21357; EC 2.7.11.1]
CYBB (105714209): cytochrome b-245 heavy chain [K21421; EC 1.-.-.-]
NOX4 (105711931): NADPH oxidase 4 [K21423; EC 1.6.3.-]
FIG4 (105707473): phosphatidylinositol 3,5-bisphosphate 5-phosphatase [K22913; EC 3.1.3.-]
TARDBP (105731787): TAR DNA-binding protein 43 [K23600]
C9orf72 (105718794): (RefSeq) guanine nucleotide exchange factor C9orf72 homolog [K23609]
WDR41 (105723880): (RefSeq) WD repeat-containing protein 41 isoform X2 [K23610]
SMCR8 (105707727): (RefSeq) guanine nucleotide exchange protein SMCR8 [K23611]
ATXN1L (105706781): ataxin-1 [K23616]
ATXN1 (105731505): ataxin-1 [K23616]
ATXN2L (105725520): ataxin-2 [K23625]
ATXN2 (105728609): ataxin-2 [K23625]
SPTBN2 (105706500): spectrin beta, non-erythrocytic 2 [K23932]
